Organism: Listeria booriae. Proteins placed by automatic annotation (unreviewed entries).

Sub-pathway: S-adenosyl-L-methionine from L-methionine
Step 1 of 1: methionine adenosyltransferase (EC 2.5.1.6). Genes: metK (EP57_14255, A0A099W0Q6)
  L-methionine + ATP + H2O = S-adenosyl-L-methionine + phosphate + diphosphate [RHEA:21080]

Pathway: S-adenosyl-L-methionine biosynthesis (amino-acid biosynthesis) in Listeria booriae.
